UMP biosynthesis via de novo pathway in Sulfurimonas paralvinellae

Class: Pyrimidine metabolism. Proteins placed by automatic annotation (unreviewed entries).

Sub-pathway: (S)-dihydroorotate from bicarbonate
Step 1 of 3: carbamoyl-phosphate synthase (glutamine-hydrolyzing) (EC 6.3.5.5); glutaminase (EC 3.5.1.2). Genes: carA (FM071_09460, A0A7M1BAR2)
  hydrogencarbonate + L-glutamine + 2 ATP + H2O = carbamoyl phosphate + L-glutamate + 2 ADP + phosphate + 2 H(+) [RHEA:18633]
  L-glutamine + H2O = L-glutamate + NH4(+) [RHEA:15889]
Step 1 of 3: carbamoyl-phosphate synthase (glutamine-hydrolyzing) (EC 6.3.5.5); carbamoyl-phosphate synthase (ammonia) (EC 6.3.4.16). Genes: carB (FM071_07040, A0A7M1B8N2)
  hydrogencarbonate + L-glutamine + 2 ATP + H2O = carbamoyl phosphate + L-glutamate + 2 ADP + phosphate + 2 H(+) [RHEA:18633]
  hydrogencarbonate + NH4(+) + 2 ATP = carbamoyl phosphate + 2 ADP + phosphate + 2 H(+) [RHEA:18029]
Step 2 of 3: aspartate carbamoyltransferase (EC 2.1.3.2). Genes: pyrB (FM071_07925, A0A7M1B920)
  carbamoyl phosphate + L-aspartate = N-carbamoyl-L-aspartate + phosphate + H(+) [RHEA:20013]
Step 3 of 3: dihydroorotase (EC 3.5.2.3). Genes: pyrC (FM071_02530, A0A7M1B695)
  (S)-dihydroorotate + H2O = N-carbamoyl-L-aspartate + H(+) [RHEA:24296]

Sub-pathway: orotate from (S)-dihydroorotate (quinone route)
Step 1 of 1: dihydroorotate dehydrogenase (quinone) (EC 1.3.5.2). Genes: FM071_06275 (A0A7M1B848)
  (S)-dihydroorotate + a quinone = orotate + a quinol [RHEA:30187]

Sub-pathway: UMP from orotate
Step 1 of 2: orotate phosphoribosyltransferase (EC 2.4.2.10). Genes: pyrE (FM071_10230, A0A7M1BAG1)
  orotidine 5'-phosphate + diphosphate = orotate + 5-phospho-alpha-D-ribose 1-diphosphate [RHEA:10380]
Step 2 of 2: orotidine-5'-phosphate decarboxylase (EC 4.1.1.23). Genes: pyrF (FM071_06990, A0A7M1B8M2)
  orotidine 5'-phosphate + H(+) = UMP + CO2 [RHEA:11596]
